Organism: Ostreococcus lucimarinus
Source: MapMan bin assignment (Mercator4 X4, Ensembl Plants 39)

Genes assigned to this bin (1):
- Bop1 (Ribosome biogenesis protein BOP1 (Block of proliferation 1 protein), probable)

MapMan bin: Protein biosynthesis > cytosolic ribosome > large subunit (LSU) > LSU processome component > PES-BOP1-WDR12 (PeBoW) complex > BOP1 component
Identifier: 17.1.1.2.1.2
Parent bin: Protein biosynthesis > cytosolic ribosome > large subunit (LSU) > LSU processome component > PES-BOP1-WDR12 (PeBoW) complex
